A KEGG organism pathway
Organism: Tabrizicola piscis (Prokaryotes > Bacteria > Alphaproteobacteria > Tabrizicola)
Genes are placed on KEGG's reference pathway by orthology. The organism may not use every step.

Genes
EI545_07520: DNA polymerase III subunit epsilon [K02342; EC 2.7.7.7]
EI545_10780: DNA polymerase III subunit epsilon [K02342; EC 2.7.7.7]
EI545_13110: DNA polymerase III subunit alpha [K02337; EC 2.7.7.7]
EI545_08770: DNA polymerase III subunit gamma/tau [K02343; EC 2.7.7.7]
EI545_02395: DNA polymerase III subunit delta' [K02341; EC 2.7.7.7]
EI545_09730: DNA polymerase III subunit delta [K02340; EC 2.7.7.7]
EI545_00130: DNA polymerase III subunit chi [K02339; EC 2.7.7.7]
EI545_11865: DNA polymerase III subunit beta [K02338; EC 2.7.7.7]
EI545_01410: replicative DNA helicase [K02314; EC 5.6.2.3]
EI545_17245: DNA primase [K02316; EC 2.7.7.101]
ssb (EI545_01265): single-stranded DNA-binding protein [K03111]
ssb (EI545_20885): single-stranded DNA-binding protein [K03111]
EI545_08380: ribonuclease HI [K03469; EC 3.1.26.4]
EI545_11930: ribonuclease HII [K03470; EC 3.1.26.4]
polA (EI545_14240): DNA polymerase I [K02335; EC 2.7.7.7]
ligA (EI545_01150): NAD-dependent DNA ligase LigA [K01972; EC 6.5.1.2]
EI545_05315: hypothetical protein

The pathway described above: DNA replication - Tabrizicola piscis
KEGG pathway taw03030
Class: Genetic Information Processing > Replication and repair
